Regulon: AA33G00139 targets
Species: Aethionema arabicum
Database: PlantRegMap
Method: promoter scan with the factor's binding motif, no further support

Genes with the motif in their promoter (314):
AA46G00081, AA168G00017, AA53G00289, AA16G00112, AA40G00146, AA65G00286, AA53G01022, AA6G00147, AA44G00326, AA74G00013, AA102G00248, AA61G00364, AA2G00112, AA32G00077, AA87G00348, AA20G00086, AA37G00121, AA39G00598, AA9G00137, AA26G00622, AA153G00001, AA26G00355, AA5G00033, AA40G00600, AA39G00317,
AA32G00980, AA57G00401, AA39G00550, AA93G00249, AA44G00183, AA46G00025, AA53G00794, AA60G00261, AA2G00097, AA40G00477, AA144G00002, AA32G00188, AA60G00115, AA283G00007, AA134G00032, AA51G00033, AA33G00328, AA10G00173, AA33G00120, AA44G00465, AA33G00129, AA2G00010, AA54G00349, AA40G00492, AA8G00269,
AA37G00168, AA10G00412, AA111G00006, AA96G00076, AA121G00010, AA81G00002, AA65G00367, AA10G00455, AA15G00058, AA21G00106, AA30G00040, AA32G00029, AA41G00043, AA136G00012, AA30G00331, AA33G00086, AA33G00015, AA21G00061, AA44G00466, AA890G00001, AA69G00045, AA403G00003, AA45G00012, AA43G00102, AA71G00012,
AA9G00169, AA10G00413, AA32G00900, AA39G00734, AA29G00270, AA76G00011, AA46G00059, AA32G00562, AA363G00003, AA2G00171, AA8G00004, AA64G00022, AA169G00001, AA26G00319, AA253G00002, AA26G00569, AA26G00367, AA30G00016, AA32G01154, AA448G00001, AA8G00100, AA18G00186, AA4G00139, AA46G00162, AA19G00418,
AA6G00256, AA112G00003, AA123G00167, AA31G00634, AA102G00279, AA72G00002, AA26G00525, AA715G00001, AA25G00008, AA15G00084, AA10G00129, AA40G00001, AA53G01033, AA32G00238, AA65G00075, AA26G00481, AA39G00815, AA43G00123, AA5G00249, AA32G00240, AA57G00403, AA383G00002, AA145G00002, AA93G00285, AA40G00416,
AA18G00228, AA74G00032, AA87G00067, AA31G00522, AA32G00728, AA46G00040, AA44G00340, AA135G00013, AA131G00017, AA157G00008, AA93G00226, AA30G00005, AA283G00003, AA9G00033, AA53G00558, AA8G00060, AA93G00134, AA659G00001, AA26G00173, AA40G00054, AA61G00005, AA31G00368, AA39G00432, AA93G00147, AA571G00004,
AA32G00390, AA102G00205, AA10G00064, AA72G00011, AA39G00425, AA462G00006, AA28G00036, AA49G00018, AA6G00038, AA13G00017, AA78G00004, AA117G00001, AA26G00631, AA630G00001, AA87G00092, AA53G00233, AA12G00206, AA39G00780, AA43G00081, AA32G00094, AA53G00476, AA1G00010, AA26G00398, AA45G00024, AA12G00208,
AA51G00027, AA26G00343, AA168G00012, AA39G00156, AA32G00242, AA10G00324, AA19G00328, AA46G00111, AA53G01141, AA110G00009, AA39G00125, AA8G00299, AA10G00201, AA39G00631, AA41G00046, AA31G00773, AA53G01415, AA32G00440, AA30G00352, AA858G00002, AA156G00006, AA424G00006, AA18G00080, AA53G00836, AA44G00640,
AA32G00146, AA31G00495, AA20G00045, AA134G00042, AA15G00141, AA708G00001, AA40G00547, AA134G00037, AA62G00075, AA61G00365, AA32G00121, AA44G00604, AA28G00035, AA33G00085, AA39G00151, AA62G00010, AA65G00325, AA32G00861, AA9G00158, AA61G00435, AA29G00077, AA17G00133, AA5G00122, AA44G00628, AA54G00157,
AA31G00876, AA32G00220, AA53G00563, AA31G00012, AA168G00029, AA53G00425, AA55G00054, AA18G00081, AA57G00455, AA96G00168, AA30G00351, AA44G00564, AA21G00477, AA93G00091, AA53G01391, AA33G00016, AA136G00011, AA26G00342, AA179G00002, AA8G00164, AA30G00371, AA56G00059, AA873G00001, AA5G00111, AA11G00109,
AA26G00216, AA61G00564, AA39G00101, AA118G00002, AA74G00015, AA56G00029, AA10G00456, AA26G00345, AA40G00201, AA166G00003, AA1186G00001, AA53G01154, AA102G00278, AA44G00191, AA75G00046, AA464G00003, AA31G00515, AA8G00260, AA33G00257, AA3G00058, AA21G00145, AA110G00011, AA102G00330, AA15G00258, AA40G00209,
AA54G00121, AA21G00146, AA33G00155, AA60G00057, AA33G00195, AA584G00001, AA3G00183, AA2G00042, AA25G00167, AA32G01004, AA72G00003, AA104G00015, AA61G00217, AA25G00031, AA93G00242, AA26G00754, AA36G00001, AA29G00284, AA32G01003, AA44G00598, AA6G00168, AA82G00020, AA40G00307, AA26G00215, AA61G00619,
AA95G00008, AA44G00072, AA31G00544, AA78G00005, AA5G00239, AA50G00025, AA46G00036, AA87G00384, AA105G00033, AA40G00673, AA3165G00002, AA44G00600, AA12G00138, AA87G00264
